XMP biosynthesis via de novo pathway in Affinirhizobium straminoryzae

Class: Purine metabolism. Proteins placed by automatic annotation (unreviewed entries).

Sub-pathway: XMP from IMP
Step 1 of 1: IMP dehydrogenase (EC 1.1.1.205). Genes: guaB (FNA46_10285, A0A549TB87)
  IMP + NAD(+) + H2O = XMP + NADH + H(+) [RHEA:11708]
